# Gdap1l1
Organism: Mus musculus (translated from human by orthology)
Identifier: Q3USC7

Regulation collected from pathway and interaction resources:
1. E2f4 (Transcription factor E2F4) regulates transcription of Gdap1l1 [HTRIdb; PMID 17531812]